Organism: Sequoiadendron giganteum
Source: MapMan bin assignment (PLAZA 5.0)

Genes assigned to this bin (1):
- SEGI_05289

MapMan bin: Photosynthesis > photophosphorylation > photosystem II > LHC-II complex > component LHCb6
Identifier: 1.1.1.1.4
Parent bin: Photosynthesis > photophosphorylation > photosystem II > LHC-II complex
